Inorganic Ion Transport and Metabolism in Paenibacillus darwinianus Br
Subsystem of EMBL GEMs Paenibacillus darwinianus Br, a genome-scale metabolic model of Paenibacillus darwinianus Br. It holds 16 reactions and 12 genes.
The model file names no subsystems; reactions are grouped by the subsystem or pathway that their identifiers have in BiGG, VMH, KEGG or MetaCyc, so a group may be only a fragment of its pathway.

1. Cadmium (+2) transport in via permease (no H+) (CD2tpp)
   Cadmium [periplasm] => Cadmium [cytosol]
   Genes: WP_036581100.1

2. Chloride transport out via proton antiport (2:1) (periplasm) (CLt3_2pp)
   H+ [cytosol] + 2 Chloride [periplasm] => 2 Chloride [cytosol] + H+ [periplasm]

3. Cobalt transport in via permease (no H+) (COBALT2tpp)
   Co2+ [periplasm] => Co2+ [cytosol]
   Genes: WP_036581100.1

4. Cuprous Oxidase (Cu+1) (CU1Opp), EC 1.16.3
   4 Cu+ + 4 H+ + O2 => 4 Cu2+ + 2 H2O  (periplasm)
   Genes: WP_081793433.1

5. Copper transport in via permease (no H+) (CU2tpp)
   Cu2+ [periplasm] => Cu2+ [cytosol]
   Genes: WP_036581100.1

6. Iron (+2) transport in via permease (no H+) (FE2tpp)
   Fe2+ [periplasm] => Fe2+ [cytosol]
   Genes: WP_036581100.1

7. Ferroxidase (FEROpp), EC 1.16.3.1
   4 Fe2+ + 4 H+ + O2 => 4 Fe3+ + 2 H2O  (periplasm)
   Genes: WP_081793433.1

8. Iron (III) transport via ABC system (periplasm to cytoplasm) (FE3abcpp), EC 3.6.3.30
   ATP [cytosol] + H2O [cytosol] + Fe3+ [periplasm] => ADP [cytosol] + Fe3+ [cytosol] + H+ [cytosol] + Phosphate [cytosol]
   Genes: WP_036667392.1 and WP_036667394.1 and WP_081793875.1

9. Magnesium (Mg+2) ABC transporter (ubtake, periplasm) (MG2uabcpp), EC 3.6.3.2
   ATP [cytosol] + H2O [cytosol] + Magnesium [periplasm] => ADP [cytosol] + H+ [cytosol] + Magnesium [cytosol] + Phosphate [cytosol]
   Genes: WP_036667485.1

10. Manganese transport in via permease (no H+) (MN2tpp)
   Mn2+ [periplasm] => Mn2+ [cytosol]
   Genes: WP_036581100.1

11. Ammonia reversible transport (periplasm) (NH4tpp)
   Ammonium [periplasm] <=> Ammonium [cytosol]
   Genes: none (spontaneous)

12. O2 transport via diffusion (periplasm) (O2tpp)
   O2 [periplasm] <=> O2 [cytosol]
   Genes: none (spontaneous)

13. Sulfate transport via ABC system (periplasm) (SULabcpp), EC 3.6.3.25
   ATP [cytosol] + H2O [cytosol] + Sulfate [periplasm] => ADP [cytosol] + H+ [cytosol] + Phosphate [cytosol] + Sulfate [cytosol]
   Genes: WP_036580231.1 and WP_036580233.1 and WP_036580279.1 and WP_081793494.1

14. Zinc transport in via permease (no H+) (ZN2tpp)
   Zinc [periplasm] => Zinc [cytosol]
   Genes: WP_036581100.1

15. Potassium transport in via proton symport (periplasm) (Kt2pp)
   H+ [periplasm] + Potassium [periplasm] => H+ [cytosol] + Potassium [cytosol]
   Genes: WP_036586423.1

16. Potassium transport out via proton antiport (periplasm) (Kt3pp)
   Potassium [cytosol] + H+ [periplasm] => H+ [cytosol] + Potassium [periplasm]
   Genes: WP_036581595.1

Genes: WP_036581100.1, WP_081793433.1, WP_036667392.1, WP_036667394.1, WP_081793875.1, WP_036586423.1, WP_036581595.1, WP_036667485.1, WP_036580231.1, WP_036580233.1, WP_036580279.1, WP_081793494.1